Organism: Homo sapiens

Components:
- PDHX (Pyruvate dehydrogenase protein X component, mitochondrial, UniProt O00330)
- TLR2 (Toll-like receptor 2, UniProt O60603)
- PDHA1 (Pyruvate dehydrogenase E1 component subunit alpha, somatic form, mitochondrial, UniProt P08559)
- DLAT (Dihydrolipoyllysine-residue acetyltransferase component of pyruvate dehydrogenase complex, mitochondrial, UniProt P10515)
- PDHB (Pyruvate dehydrogenase E1 component subunit beta, mitochondrial, UniProt P11177)
- STAT5A (Signal transducer and activator of transcription 5A, UniProt P42229)
- STAT5B (Signal transducer and activator of transcription 5B, UniProt P51692)
- FOXD4 (Forkhead box protein D4, UniProt Q12950)
- PDK1 ([Pyruvate dehydrogenase (acetyl-transferring)] kinase isozyme 1, mitochondrial, UniProt Q15118)
- PDK2 ([Pyruvate dehydrogenase (acetyl-transferring)] kinase isozyme 2, mitochondrial, UniProt Q15119)
- PDK3 ([Pyruvate dehydrogenase (acetyl-transferring)] kinase isozyme 3, mitochondrial, UniProt Q15120)
- FOXD4L1 (Forkhead box protein D4-like 1, UniProt Q9NU39)

hu.MAP: huMAP3_10412.1
Evidence: machine learning method evidence used in automatic assertion (ECO:0008004)

Complex: Predicted complex DLAT-FOXD4-FOXD4L1-PDHA1 and others
Complex Portal accession: CPX-17227